MapMan bin: RNA biosynthesis > transcriptional regulation > NIN-like  transcription factor superfamily
Species: Beta vulgaris subsp. vulgaris
Database: MapMan bin assignment (MapMan store resource 534)
Identifier: 15.5.6
Parent bin: RNA biosynthesis > transcriptional regulation
Child terms with annotated genes: RNA biosynthesis > transcriptional regulation > NIN-like  transcription factor superfamily > transcription factor (RKD) (2); RNA biosynthesis > transcriptional regulation > NIN-like  transcription factor superfamily > transcription factor (NLP) (4)

RNA biosynthesis > transcriptional regulation > NIN-like  transcription factor superfamily > transcription factor (RKD) (2):
bv2_034090_iqff bv5_114720_jgyx

RNA biosynthesis > transcriptional regulation > NIN-like  transcription factor superfamily > transcription factor (NLP) (4):
bv6_145140_chao bv9_212510_nzxz bv5_125870_rycp bv1_020990_cdhg
